EMBL GEMs Gemmobacter nectariphilus DSM 15620: PHAs Metabolism
Organism: Gemmobacter nectariphilus DSM 15620
16 reactions and 2 genes.
The model file names no subsystems; reactions are grouped by the subsystem or pathway that their identifiers have in BiGG, VMH, KEGG or MetaCyc, so a group may be only a fragment of its pathway.

1. 3 Hydroxyacyl ACPCoA Transacylase (3HAACOAT140)
   (R)-3-Hydroxytetradecanoyl-[acyl-carrier protein] + Coenzyme A <-> Acyl carrier protein + (R)-3-hydroxytetradecanoyl-coa  (cytosol)

2. PHAPC140
   (R)-3-hydroxytetradecanoyl-coa + Medium-chain length Polyhydroxyalkanoate growing. -> Coenzyme A + C14:0-Medium-chain length Polyhydroxyalkanoate.  (cytosol)
   Genes: WP_028028731.1

3. DPHAPC140
   Coenzyme A + C14:0-Medium-chain length Polyhydroxyalkanoate. -> (R)-3-hydroxytetradecanoyl-coa + Medium-chain length Polyhydroxyalkanoate growing.  (cytosol)

4. 3R  3 Hydroxyacyl CoANADP oxidoreductase (RHACOAR140), EC 1.1.1.36
   3-Oxotetradecanoyl-CoA + H+ + Nicotinamide adenine dinucleotide phosphate - reduced <-> Nicotinamide adenine dinucleotide phosphate + (R)-3-hydroxytetradecanoyl-coa  (cytosol)
   Genes: WP_035025555.1

5. PHAPC100
   (R)-Hydroxydecanoyl-CoA + Medium-chain length Polyhydroxyalkanoate growing. -> Coenzyme A + C10:0-Medium-chain length Polyhydroxyalkanoate.  (cytosol)
   Genes: WP_028028731.1

6. DPHAPC100
   Coenzyme A + C10:0-Medium-chain length Polyhydroxyalkanoate. -> (R)-Hydroxydecanoyl-CoA + Medium-chain length Polyhydroxyalkanoate growing.  (cytosol)

7. PHAPC120
   (R)-3-Hydroxydodecanoyl-CoA + Medium-chain length Polyhydroxyalkanoate growing. -> Coenzyme A + C12:0-Medium-chain length Polyhydroxyalkanoate.  (cytosol)
   Genes: WP_028028731.1

8. DPHAPC120
   Coenzyme A + C12:0-Medium-chain length Polyhydroxyalkanoate. -> (R)-3-Hydroxydodecanoyl-CoA + Medium-chain length Polyhydroxyalkanoate growing.  (cytosol)

9. PHAPC121
   (R)-Hydroxydodecanoyl-5-en-CoA + Medium-chain length Polyhydroxyalkanoate growing. -> Coenzyme A + C12:1-Medium-chain length Polyhydroxyalkanoate.  (cytosol)
   Genes: WP_028028731.1

10. DPHAPC121
   Coenzyme A + C12:1-Medium-chain length Polyhydroxyalkanoate. -> (R)-Hydroxydodecanoyl-5-en-CoA + Medium-chain length Polyhydroxyalkanoate growing.  (cytosol)

11. PHAPC141
   (R)-3-hydroxy-cis-myristol-7-eoyl-CoA + Medium-chain length Polyhydroxyalkanoate growing. -> Coenzyme A + C14:1-Medium-chain length Polyhydroxyalkanoate.  (cytosol)
   Genes: WP_028028731.1

12. DPHAPC141
   Coenzyme A + C14:1-Medium-chain length Polyhydroxyalkanoate. -> (R)-3-hydroxy-cis-myristol-7-eoyl-CoA + Medium-chain length Polyhydroxyalkanoate growing.  (cytosol)

13. PHAPC60
   (R)-Hydroxyhexanoyl-CoA + Medium-chain length Polyhydroxyalkanoate growing. -> Coenzyme A + C6:0-Medium-chain length Polyhydroxyalkanoate  (cytosol)
   Genes: WP_028028731.1

14. DPHAPC60
   Coenzyme A + C6:0-Medium-chain length Polyhydroxyalkanoate -> (R)-Hydroxyhexanoyl-CoA + Medium-chain length Polyhydroxyalkanoate growing.  (cytosol)

15. PHAPC80
   (R)-Hydroxyoctanoyl-CoA + Medium-chain length Polyhydroxyalkanoate growing. -> Coenzyme A + C8:0-Medium-chain length Polyhydroxyalkanoate.  (cytosol)
   Genes: WP_028028731.1

16. DPHAPC80
   Coenzyme A + C8:0-Medium-chain length Polyhydroxyalkanoate. -> (R)-Hydroxyoctanoyl-CoA + Medium-chain length Polyhydroxyalkanoate growing.  (cytosol)

Genes: WP_028028731.1, WP_035025555.1